Nitrogen metabolism - Torulaspora delbrueckii
KEGG pathway tdl00910
Organism: Torulaspora delbrueckii (Eukaryotes > Fungi > Ascomycetes > Saccharomycetes)
Genes are placed on KEGG's reference pathway by orthology. The organism may not use every step.
Class: Metabolism > Energy metabolism

The biological process of the nitrogen cycle is a complex interplay among different microorganisms catalyzing different reactions, where nitrogen is found in various oxidation states ranging from +5 in nitrate to -3 in ammonia. The core nitrogen cycle involves four reduction pathways and two oxidation pathways. Nitrogen fixation is the process of reducing atmospheric molecular nitrogen to ammonia, a biologically useful reduced form incorporated into amino acids and other vital compounds. The ability of fixing atmospheric nitrogen by the nitrogenase enzyme complex is present in restricted prokaryotes (diazotrophs). The other reduction pathways are assimilatory nitrate reduction and dissimilatory nitrate reduction both for conversion to ammonia, and denitrification. Denitrification is a respiration in which nitrate or nitrite is reduced as a terminal electron acceptor under low oxygen or anoxic conditions, producing gaseous nitrogen compounds (N2, NO and N2O) to the atmosphere. The two oxidation pathways are nitrification and anaerobic ammonium oxidation (anammox). Nitrification is the oxidation of ammonia (NH3) with oxygen into nitrite followed by the oxidation of nitrite into nitrate. The first step is performed by ammonia-oxidizing microorganisms (e.g., Nitrosomonas and Nitrosococcus) and the second step by nitrite-oxidizing microorganisms (e.g., Nitrobacter). Anammox is a biochemical process of oxidizing ammonium (NH4+) into dinitrogen gas (N2) using nitrite as an electron acceptor. It occurs in the anammoxosome, a membrane bound compartment inside the cytoplasm, of anammox bacteria (e.g., Planctomycetes).

## Reactions
- Ammonia => L-Glutamine. ATP + L-Glutamate + Ammonia <=> ADP + Orthophosphate + L-Glutamine (R00253, EC 6.3.1.2). Catalysed by glutamine synthetase: TDEL0C03130 (TDEL_0C03130).
- L-Glutamate <=> Ammonia. L-Glutamate + NAD+ + H2O <=> 2-Oxoglutarate + Ammonia + NADH + H+ (R00243, EC 1.4.1.2). Catalysed by glutamate dehydrogenase: TDEL0A01090 (TDEL_0A01090).
- L-Glutamate <=> Ammonia. L-Glutamate + NADP+ + H2O <=> 2-Oxoglutarate + Ammonia + NADPH + H+ (R00248, EC 1.4.1.4). Catalysed by glutamate dehydrogenase (NADP+): TDEL0H04470 (TDEL_0H04470).
- L-Glutamine => L-Glutamate. 2 L-Glutamate + NAD+ <=> L-Glutamine + 2-Oxoglutarate + NADH + H+ (R00093, EC 1.4.1.14). Catalysed by glutamate synthase (NADH): TDEL0C01870 (TDEL_0C01870).
- CO2 => HCO3-. HCO3- + H+ <=> CO2 + H2O (R10092, EC 4.2.1.1). Catalysed by carbonic anhydrase: TDEL0C03870 (TDEL_0C03870).
